AGORA2 Sulfolobus solfataricus P2: Exchange/demand reaction
Organism: Sulfolobus solfataricus P2
437 reactions and 24 genes.

1. Demand for ATP, Cytosolic
   ATP + Water -> ADP + proton + hydrogenphosphate  (cytosol)

2. DNA replication
   -> DNA replication  (cytosol)
   Genes: unknown genes and g.637.peg.2731 and g.637.peg.2689 and unknown genes

3. Protein biosynthesis
   -> Protein biosynthesis  (cytosol)
   Genes: unknown genes and g.637.peg.2184 and unknown genes and g.637.peg.2200 and unknown genes and g.637.peg.1992 and unknown genes and g.637.peg.2808 and g.637.peg.2833 and unknown gene and g.637.peg.2675 and unknown genes and g.637.peg.1381 and g.637.peg.2520 and unknown genes and g.637.peg.1823 and unknown genes and g.637.peg.114 and unknown genes and g.637.peg.2921 and unknown genes and g.637.peg.2575 and g.637.peg.2088 and unknown genes and g.637.peg.1638 and g.637.peg.2063 and g.637.peg.2119 and unknown genes and (g.637.peg.2326 or g.637.peg.2668) and unknown genes and g.637.peg.2308 and g.637.peg.1305 and unknown genes and g.637.peg.2669 and unknown gene

4. RNA transcription
   -> RNA transcription  (cytosol)
   Genes: unknown genes and g.637.peg.990 and unknown genes

Boundary reactions, cytosol, leaves the system: 4-Hydroxy-benzyl alcohol; S-Adenosyl-4-methylthio-2-oxobutanoate; L-homocysteine.

Boundary reactions, cytosol, both ways: 4,5-dihydroxy-2,3-pentanedione; Produced biomass.

Boundary reactions, extracellular space, both ways: (S)-propane-1,2-diol; 1-hydroxy S-ibuprofen; 1-hydroxy S-ibuprofen-glucuronide; 1-OH-midazolam-glucuronide; 1-OH-midazolam; 2-Demethylmenaquinone 8; 2-hydroxy-atorvastatin-acid / ortho-hydroxy-atorvastatin acid; 2-hydroxy-atorvastatin-acyl-glucuronide; 2-hydroxy-atorvastatin-lactone / ortho-hydroxy-atorvastatin lactone; 2-hydroxy-atorvastatin-lactone-glucuronide; 2-hydroxy-S-ibuprofen; 2-hydroxy S-ibuprofen-glucuronide; 2-Hydroxycarbamazepine; 2-Hydroxy Carbamazepine Glucuronide; 2-Hydroxymetronidazole; 2-Hydroxymetronidazole Glucuronide; (3,4-dihydroxyphenyl)acetate; 3-hydroxy S-ibuprofen; 3-hydroxy S-ibuprofen-glucuronide; 3-Hydroxyphenylacetate; 3-methoxy-acetaminophen; 3-methyl-2-oxopentanoate; 3-Hydroxycarbamazepine; 3-Hydroxy Carbamazepine Glucuronide; 3-Hydroxydesloratadine; 3-Hydroxydesloratadine Glucuronide; 3-Hydroxy N-Desethylamiodarone (3-Hydroxy_MDEA) (M8); 3-Hydroxy N-Desethylamiodarone Glucuronide (3-Hydroxy_MDEA_Glc) (M15); 3-Hydroxymorphinan; 3-Hydroxymorphinan O-Glucuronide; 4-Dehydroxytempol; 4-Dehydroxytempol 1-O-Glucuronide; 4-OH-midazolam-glucuronide; (4-hydroxyphenyl)acetaldehyde; 4-Hydroxydiclofenac; 4-Hydroxydiclofenac Glucuronide; 4-Hydroxybenzyl Ketoprofen; 4-Hydroxybenzyl Ketoprofen Glucuronide; 4-Hydroxy Levamisole (M1); 4-Hydroxy Levamisole Glucuronide; 4-Hydroxymethamphetamine; 4-Hydroxymethamphetamine Glucuronide; 4-Hydroxypropanolol; 4-Hydroxypropranolol Glucuronide; 4-Hydroxytriazolam; 4-Hydroxy Triazolam Glucuronide; 4-Hydroxyvoriconazole; 4-Hydroxyvoriconazole Glucuronide; 4-OH-midazolam; 5-Fluorouracil; 5-Hydroxy-Sulfapyridine; 5-Hydroxy-Sulfapyridine-O-Glucuronide; 5-hydroxy-fluvastatin; 5-hydroxy-fluvastatin-glucuronide; 6-beta-OH-gliclazide; 6-beta-OH-gliclazide-glucuronide; 6-hydroxy-fluvastatin; 6-hydroxy-fluvastatin-glucuronide; 7-beta-OH-gliclazide; 7-beta-OH-gliclazide-glucuronide; 7-hydroxy-Efavirenz; 7-hydroxy-Efavirenz Glucuronide; 8,14-Dihydroxyefavirenz; 8,14-Dihydroxyefavirenz Glucuronide; 8-hydroxy-Efavirenz; 8-hydroxy-Efavirenz Glucuronide; N-Hydroxylated Phenacetin; N-Hydroxylated Phenacetin Glucuronide; R-6-Hydroxywarfarin; R-6-Hydroxywarfarin Glucuronate; R-7-Hydroxywarfarin; R-7-Hydroxy Warfarin Glucuronate; R-8-Hydroxywarfarin; R-8-Hydroxywarfarin Glucuronate; S-4-Hydroxywarfarin; S-4-Hydroxywarfarin Glucuronate; S-6-Hydroxywarfarin; S-6-Hydroxywarfarin Glucuronate; Acetyl 4-Aminobenzoylglycine; Acetyl 4-Aminobenzoylglycine Glucuronide; acetaminophen/ paracetamol; Acetaminophen Glucuronide; Acetaminophen glucuronide; Adenine; L-alanine; L-alanyl-L-aspartate; L-alanyl-L-glutamine; L-alanyl-L-glutamate; L-alanylglycine; L-alanyl-L-histidine; L-alanyl-L-leucine; L-alanyl-L-threonine; Allantoin; 4-Hydroxyalprazolam; 4-Hydroxyalprazolam Glucuronide; Alpha-Hydroxyalprazolam; Alpha-Hydroxyalprazolam Glucuronide; Desmethylalfentanil (AM14); Desmethylalfentanil Glucuronide (AM14 Glucuronide); AM1c (cyclosporine); AM1c-glucuronide (cyclosporine); N-(4-Hydroxyphenyl)Propanamide (AM5); N-(4-Hydroxyphenyl)Propanamide Glucuronide (AM5 Glucuronide); Desmethylnoralfentanil (AM6); Desmethylnoralfentanil Glucuronide (AM6 Glucuronide); Amiodarone; Carboxylamiodarone (M12); Carboxylamiodarone Glucuronide (M19); Amiodarone Glucuronide (M16); 4-Aminobenzoylglycine; 4-Aminobenzoylglycine Glucuronide; Oxidation Product Of M3 M6; Amantadine M6 Glucuronide; L-arabinose; L-asparagine; arsenite; arsenate; L-aspartate; atorvastatin-acid; atorvastatin-acyl-glucuronide / G2; atorvastatin-ether-glucuronide -G1; atorvastatin-lactone; atorvastatin-lactone-ether-glucuronide / G3; (Bis-(P-Hydroxyphenyl)-Pyridyl-2-Methane; Bis-(P-Hydroxy-Phenyl)-Pyridyl-2-Methane Glucuronide; BILR 355; BILR M10; BILR M12; BILR M14; BILR M15; BILR M16; BILR M7; Bosentan; Bosentan Glucuronide; benzoate; Benzoic Acid Glucuronide; calcium(2+); S-carboxy ibuprofen; S-carboxy ibuprofen glucuronide; Carbamazepine; Carbamazepine Glucuronide; CD6168; CD6168 Glucuronide; cellobiose; L-cysteinylglycine; Chloramphenicol; Chloramphenicol 3-Glucuronide; Citrate; Chloride; Celecoxib.

Boundary reactions, extracellular space, both ways: Carboxycelecoxib; Carboxycelecoxib Glucuronide; Celecoxib Glucuronide; Clopidogrel Carboxylic Acid; Clopidogrel Acyl-Beta-D-Glucuronide; Carbon dioxide; Co2+; cerivastatin-M1; cerivastatin-M23; cytosine; Cu2+; cerivastatin-M1-glucuronide; cerivastatin-M23-glucuronide; Deaminated Amiodarone (M5); Deaminated Amiodarone Glucuronide (M14); Diclofenac; Diclofenac Acyl Glucuronide; Di-N-Desethylamiodarone (DDEA); Di-N-Desethylamiodarone Glucuronide Conjugate (DDEA_Glc); Desmethylastemizole; Desmethylastemozole Glucuronide; Digoxin; Digoxin 16-Glucuronide; Deleobuvir; Deleobuvir Glucuronide; 5-O-Desmethyl Donepezil; 6-O-Desmethyldonepezil; Donepezil Metabolite M11; Donepezil Metabolite M12; Donepezil Metabolite M13; Donepezil Metabolite M14; Donepezil Metabolite M9; Etravarine Dihydroxylated (M4, M5, M6); Etravarine Dihydroxylated Glucuronide; Dihydroxyvoriconazole; Dihydroxyvoriconazole Glucuronide; Dextrorphan; Dextrorphan O-Glucuronide; Efavirenz; Efavirenz Glucuronide; Eltrombopag; Eltrombopag Glucuronide (M2); Eltrombopag M3 (Glucuronide Conjugate); Eltrombopag M4 (Glucuronide Conjugate); Estradiol c; Estriol c; Estrone cytosol; Ezetimibe; Ezetimibe Glucuronide; 5-Fluorocytosine; Fe2+; Fe3+; Folate; Formate; fluvastatin; fluvstatin-glucuronide; des-isopropyl-dihydro-fluvastatin-tetranor; des-isopropyl-dihydro-fluvastatin-tetranor-glucuronide; D-Galactose; glucuronide-conjugate of 3-methoxy-acetaminophen; D-glucose; D-glucuronate; Galantamine; Galantamine Glucuronide; L-glutamate; Glycine; Glycyl-L-asparagine; Glycyl-L-aspartate; Glycerol; Gly-Cys; Glycyl-L-glutamine; Glycyl-L-glutamate; Glycylleucine; Glycyl-L-methionine; Glycylphenylalanine; Glycylproline; Glycyl-L-tyrosine; Gemfibrozil; Gemfibrozil 1-O-Beta-Glucuronide; Gemfibrozil M1 (4-Ring Hydroxylated Metabolite); Gemfibrozil M2 (Benzyl Alcohol Metabolite); Gemfibrozil M3 (Benzoic Acid Metabolite); M3 Glucuronide; M2 Glucuronide; M1 Glucuronide; Guanosine; glucuronide-thiomethyl-acetaminophen conjugate; Guanine; proton; Water; L-histidine; Hesperetin; Hesperetin 3,7-Diglucuronide; Hesperetin 3-O-Glucuronide (Aglycone Of Hesperidin); Hesperetin 3-O-Sulfate; Hesperetin 3-O-Glucuronide 7-Sulfate; Hesperetin 7-O-Glucuronide (Aglycone Of Hesperidin); Hesperetin 7-O-Sulfate; Hesperetin 7-O-Glucuronide 3-Sulfate; ibuprofen-S; ibuprofen acyl glucuronide; L-isoleucine; Indomethacin; Indomethacin Glucuronide; Indinavir; Indanyl Glucuronide M1; Isosorbide 5-Mononitrate; Isosorbide 5-Mononitrate 2-Beta-D-Glucuronide; potassium; Ketoprofen (2-(3-Benzoylphenyl)Propionic Acid); Ketoprofen Glucuronide; L-lactate; Lactose; L-leucine; Losartan-E3174/ losartan-M6; Losartan; Losartan-N1-glucuronide; Losartan-M4 (glucuronide derivative); Losartan-N2-glucuronide / Losartan-M7; L-lysine; L-malate; Maltose; Maltohexaose; maltotriose; D-Mannose; Midazolam; Midazolam Glucuronide; Midazolam-Glucuronide; Melibiose; L-methionine; L-methionyl-L-alanine; magnesium; Misonidazole; Misonidazole Glucuronide; Mn2+; Menaquinone 8; Morphine; Morphine 3-Glucuronide; Morphine 6-Glucuronide; Metronidazole; Metronidazole Beta-D-Glucuronide; Nitrous oxide; Nicotinate; Ammonium; Nitric oxide; Nisoldipine (M5); Nisoldipine (M5) Glucuronide; Norverapamil; Norverapamil Glucuronide; O2.

Boundary reactions, extracellular space, both ways: O-Desmethylepigalantamine; O-Desmethylepigalantamine Glucuronide; O-Desmethylgalantamine; O-Desmethylgalantamine Glucuronide; Etravarine Monohydroxylated (M1, M2, M3); Etravarine Monohydroxylated Glucuronide (M7); P-Hydroxyphenobarbital; Phenobarbital O-Glucuronide; L-phenylalanine; Protoheme; p-hydroxyphenylpropionic acid; 3-(3-Hydroxyphenyl)Propionate Glucuronide; Phenacetin Glucuronide; hydrogenphosphate; Pimelate; (R)-Pantothenate; Propionate; L-proline; Probenecid; Probenecid Acyl Beta-D-Glucuronide; Prontosil; Prontosil Glucuronide; Propranolol; Propranolol Glucuronide; Paroxetine Mi; Paroxetine Mii; Paroxetine Mii Glucuronide; Paroxetine Mi Glucuronide; Putrescine; pitavastatin; pitavastatin-glucuronide; pravastatin; pravastatin glucuronide; Pyridoxamine; Pyridoxal; Pyridoxine; Ubiquinone-8; R406; Lactam N-Glucuronide Of R406; R529; Glucuronide R529; Raffinose; Regorafenib; Repaglinide; Repaglinide Acyl-Beta-D-Glucuronide; D-ribose; Riboflavin; L-Rhamnose; SKF 104557 (N-Despropyl Ropinirole); SKF 104557 Carbamyl Glucuronide; SKF 96990; SKF 96990 Glucuronide; Hydroxy Ropinirole; SKF 89124 Glucuronide; rosuvastatin; rosuvastatin-glucuronide; Sb-611855 (Intermediate Of M3); Sb_Y (Intermediate Of M4); SCH 488128; SCH 57871; SCH 57871 Glucuronide; Nw 1689 (N-Dealkylated Safinamide); Nw 1689 Acyl Glucuronide; Sulfathiazole; Sulfathiazole Glucuronide; Siroheme; simvastatin-acyl-glucuronide; 2-Sulfamoylacetylphenol; 2-Sulfamoylacetylphenol Glucuronide; simvastatin dihydroxy acid form; SN-38; SN38 glucuronide; sulfate; Spermidine; Sulfinpyrazone; Sulfinpyrazone Glucuronide; Sulfinpyrazone Sulfone; Sulfinpyrazone Sulfone Glucuronide; Sitagliptin; Sitagliptin M3 (Ether Glucuronide Conjugate Of A Hydroxylated Derivative); Sitagliptin M4 (N-Carbomyl Glucuronide Conjugate); starch, structure 1 (1,6-{7[1,4-Glc], 4[1,4-Glc]}); starch, structure 2 (1,6-{2[1,4-Glc], [1,4-Glc]}); Succinate; Sucrose; N-(2-Methyl-3-Chlorophenyl)-Anthranilic Acid; Troglitazone; Troglitazone Glucuronide; Thiamin; thiomethyl-sulphoxide-conjugate-acetaminophen; Thymidine; Tolfenamic Acid; Tolfenamic Acid 1A; Tolfenamic Acid 1B; Tolfenamic Acid 1X; Tolfenamic Acid 2; Tolfenamic Acid 2A; Tolfenamic Acid 3; Tolfenamic Acid 4; N-(2-Hydroxymethyl-3-Chlorophenyl)-Anthranilic Acid; N-(2-Hydroxymethyl-3-Chloro-4-Hydroxyphenyl)-Anthranilic Acid; N-(2-Formyl-3-Chlorophenyl) Anthranilic Acid; N-(2-Methyl-3- Chloro-4-Hydroxyphenyl)-Anthranilic Acid; Tolfenamic Acid M4A; N-(2-Methyl-3-Chloro-5-Hydroxyphenyl)-Anthranilic Acid; Tolfenamic Acid M5A; Tolfenamic Acid M5B; N-(2-Carboxy-3-Chlorophenyl)-Anthranilic Acid; N-(2-Methyl-3-Chloro-4-Metoxyphenyl)-Anthranilic Acid; Telmisartan; Telmisartan Glucuronide; thiomethyl-conjugate-acetaminophen; Tolcapone; Tolcapone N-Acetyl Amino Metabolite; Tolcapone N-Acetyl Amino Glucuronide; Tolcapone Amine Derivative; Tolcapone Amine Glucuronide; Tolcapone 3-Beta-D-Glucuronide; Tempol 1-O-Glucuronide And 4-O-Glucoside; Tempol 4-O-Glucoside; Tempol 4-O-Glucuronide; Tempol Hydroxylamine; L-tryptophan; thiomethyl-sulphoxide-acetaminophen-glucuronide; uracil; L-valine; aldehydo-D-xylose; Zinc.

Genes: g.637.peg.2731, g.637.peg.2689, g.637.peg.2184, g.637.peg.2200, g.637.peg.1992, g.637.peg.2808, g.637.peg.2833, g.637.peg.2675, g.637.peg.1381, g.637.peg.2520, g.637.peg.1823, g.637.peg.114, g.637.peg.2921, g.637.peg.2575, g.637.peg.2088, g.637.peg.1638, g.637.peg.2063, g.637.peg.2119, g.637.peg.2326, g.637.peg.2668, g.637.peg.2308, g.637.peg.1305, g.637.peg.2669, g.637.peg.990